Thiamine metabolism in Prevotella disiens FB035 09AN
Subsystem of AGORA2 Prevotella disiens FB035 09AN, a genome-scale metabolic model of Prevotella disiens FB035 09AN, version 2.01. It holds 9 reactions and 14 genes.
Reactions are grouped by the subsystem they have in other AGORA2 strains.

reaction | equation | compartment | EC | gene rule | PMID
AHMMPS: 4-amino-5-hydroxymethyl-2-methylpyrimidine synthetase | 5-amino-1-(5-phospho-D-ribosyl)imidazole + H2O -> 4-Amino-5-hydroxymethyl-2-methylpyrimidine + glycolaldehyde + 0.5 O2 + phosphate | cytoplasm | - | g.3459.peg.368 | -
HMPK1: hydroxymethylpyrimidine kinase (ATP) | 4-Amino-5-hydroxymethyl-2-methylpyrimidine + ATP -> 4-Amino-2-methyl-5-phosphomethylpyrimidine + ADP + H+ | cytoplasm | 2.7.1.49 | 866771.4.peg.1017 or 866771.4.peg.862 | -
PMPK: phosphomethylpyrimidine kinase | 4-Amino-2-methyl-5-phosphomethylpyrimidine + ATP -> 2-Methyl-4-amino-5-hydroxymethylpyrimidine diphosphate + ADP | cytoplasm | 2.7.4.7 | 866771.4.1017_18.peg or 866771.4.862_18.peg | -
TMPPP: thiamine-phosphate diphosphorylase | 2-Methyl-4-amino-5-hydroxymethylpyrimidine diphosphate + 4-Methyl-5-(2-phosphoethyl)-thiazole + H+ -> Diphosphate + Thiamin monophosphate | cytoplasm | 2.5.1.3 | 866771.4.peg.1018 or 866771.4.peg.1021 or 866771.4.peg.1783 | -
TMPK: thiamine-phosphate kinase | ATP + Thiamin monophosphate -> ADP + Thiamine diphosphate | cytoplasm | 2.7.4.16 | g.3459.peg.27 | -
TMPPP_1: Thiamine-phosphate diphosphorylase | 2-Methyl-4-amino-5-hydroxymethylpyrimidine diphosphate + 4-Methyl-5-[2-(phosphonooxy)ethyl]-1,3-thiazole-2-carboxylate + 2 H+ <-> CO2 + Diphosphate + Thiamin monophosphate | cytoplasm | - | 866771.4.1018_5.peg or 866771.4.1021_5.peg | -
AMPMS2: 4-amino-2-methyl-5-phosphomethylpyrimidine synthetase | 5-amino-1-(5-phospho-D-ribosyl)imidazole + H2O + NAD+ -> 4-Amino-2-methyl-5-phosphomethylpyrimidine + 2 Formate + 3 H+ + NADH | cytoplasm | - | 866771.4.peg.1019 | -
AMPMS3: 4-amino-2-methyl-5-phosphomethylpyrimidine synthetase | 5-amino-1-(5-phospho-D-ribosyl)imidazole + S-Adenosyl-L-methionine -> 4-Amino-2-methyl-5-phosphomethylpyrimidine + carbon monoxide + 5-Deoxyadenosine + Formate + 2 H+ + L-methionine | cytoplasm | - | 866771.4.1019_16.peg | -
TMDPK: Thiamin Pyrophosphokinase (Ec 2.7.6.2) | ATP + Thiamin -> AMP + H+ + Thiamine diphosphate | cytoplasm | 2.7.6.2 | g.3459.peg.2087 | -